7,8-dihydroneopterin triphosphate biosynthesis in Mycobacterium shinjukuense

Class: Cofactor biosynthesis. Proteins placed by automatic annotation (unreviewed entries).

Sub-pathway: 7,8-dihydroneopterin triphosphate from GTP
Step 1 of 1: GTP cyclohydrolase I (EC 3.5.4.16). Genes: folE (MSHI_38100, A0A7I7MUG3)
  GTP + H2O = 7,8-dihydroneopterin 3'-triphosphate + formate + H(+) [RHEA:17473]
